Riboflavin metabolism - Sphingobium indicum UT26S
KEGG pathway sjp00740
Organism: Sphingobium indicum UT26S (Prokaryotes > Bacteria > Alphaproteobacteria > Sphingobium)
Derived from the reference map by orthology, which does not show that the pathway is active here.
Class: Metabolism > Metabolism of cofactors and vitamins

## Riboflavin biosynthesis, plants and bacteria, GTP => riboflavin/FMN/FAD (module M00125, partly present)
1) GTP => 2,5-Diamino-6-(5-phospho-D-ribosylamino)pyrimidin-4(3H)-one. GTP + 4 H2O <=> Formate + 2,5-Diamino-6-(5-phospho-D-ribosylamino)pyrimidin-4(3H)-one + 2 Orthophosphate (R00425, EC 3.5.4.25). Catalysed by GTP cyclohydrolase II: ribA (SJA_C1-35060); 3,4-dihydroxy 2-butanone 4-phosphate synthase / GTP cyclohydrolase II: ribA (SJA_C1-02930), ribA (SJA_C2-03830).
2) 2,5-Diamino-6-(5-phospho-D-ribosylamino)pyrimidin-4(3H)-one => 5-Amino-6-(5'-phosphoribosylamino)uracil. 2,5-Diamino-6-(5-phospho-D-ribosylamino)pyrimidin-4(3H)-one + H2O <=> 5-Amino-6-(5'-phosphoribosylamino)uracil + Ammonia (R03459, EC 3.5.4.26). Catalysed by diaminohydroxyphosphoribosylaminopyrimidine deaminase / 5-amino-6-(5-phosphoribosylamino)uracil reductase: ribD (SJA_C1-02910).
3) 5-Amino-6-(5'-phosphoribosylamino)uracil => 5-Amino-6-(5'-phospho-D-ribitylamino)uracil. 5-Amino-6-(5'-phospho-D-ribitylamino)uracil + NADP+ <=> 5-Amino-6-(5'-phosphoribosylamino)uracil + NADPH + H+ (R03458, EC 1.1.1.193). Catalysed by diaminohydroxyphosphoribosylaminopyrimidine deaminase / 5-amino-6-(5-phosphoribosylamino)uracil reductase: ribD.
4) 5-Amino-6-(5'-phospho-D-ribitylamino)uracil => 5-Amino-6-(1-D-ribitylamino)uracil. Reaction R07280. No gene is listed for this step.
5) New starting compound: D-Ribulose 5-phosphate => L-3,4-Dihydroxybutan-2-one 4-phosphate. D-Ribulose 5-phosphate <=> L-3,4-Dihydroxybutan-2-one 4-phosphate + Formate (R07281, EC 4.1.99.12). Catalysed by 3,4-dihydroxy 2-butanone 4-phosphate synthase / GTP cyclohydrolase II: ribA.
6) 5-Amino-6-(1-D-ribitylamino)uracil + L-3,4-Dihydroxybutan-2-one 4-phosphate => 6,7-Dimethyl-8-(D-ribityl)lumazine. 5-Amino-6-(1-D-ribitylamino)uracil + L-3,4-Dihydroxybutan-2-one 4-phosphate <=> 6,7-Dimethyl-8-(D-ribityl)lumazine + 2 H2O + Orthophosphate (R04457, EC 2.5.1.78). Catalysed by 6,7-dimethyl-8-ribityllumazine synthase: ribH (SJA_C1-02940).
7) 6,7-Dimethyl-8-(D-ribityl)lumazine => Riboflavin. 2 6,7-Dimethyl-8-(D-ribityl)lumazine <=> Riboflavin + 5-Amino-6-(1-D-ribitylamino)uracil (R00066, EC 2.5.1.9). Catalysed by riboflavin synthase: ribE (SJA_C1-02920).
8) Riboflavin => FMN. ATP + Riboflavin <=> ADP + FMN (R00549, EC 2.7.1.26). Catalysed by riboflavin kinase / FMN adenylyltransferase: ribF (SJA_C1-22920).
9) FMN => FAD. ATP + FMN <=> Diphosphate + FAD (R00161, EC 2.7.7.2). Catalysed by riboflavin kinase / FMN adenylyltransferase: ribF.

## Further reactions
- Reduced FMN => Dimethylbenzimidazole. Reduced FMN + Oxygen <=> Dimethylbenzimidazole + D-Erythrose 4-phosphate + H2O (R09083, EC 1.13.11.79). Catalysed by 5,6-dimethylbenzimidazole synthase: bluB (SJA_C2-03090).
- Dimethylallyl diphosphate => Dimethylallyl phosphate. Dimethylallyl diphosphate + H2O <=> Dimethylallyl phosphate + Orthophosphate (R12896, EC 3.6.1.-). Catalysed by ADP-ribose diphosphatase: SJA_C1-10360.
